L-glutamate degradation IX (via 4-aminobutanoate)

Organism: Camellia sinensis
Source: TeaCyc enzyme list, placed on PMN pathways by enzyme name (computationally predicted pathway/genome database)

Identifier: PWY0-1305
Synonyms: glutamate dependent acid resistance; L-glutamate degradation IX (via 4-aminobutyrate)
Pathway class: Acid Resistance; L-glutamate Degradation
Evidence in the reference record: experimental

Reactions in order:
1. L-glutamate + H+ => 4-aminobutanoate + CO2 (EC 4.1.1.15; GLUTDECARBOX-RXN)
   enzyme: glutamate decarboxylase A, encoded by CSS0043816, CSS0012032, CSS0031637

Genes (3): CSS0043816, CSS0012032, CSS0031637
